Steroid biosynthesis - Colletotrichum fioriniae
KEGG pathway cfj00100
Organism: Colletotrichum fioriniae (Eukaryotes > Fungi > Ascomycetes > Sordariomycetes)
Derived from the reference map by orthology, which does not show that the pathway is active here.
Class: Metabolism > Lipid metabolism

## Ergocalciferol biosynthesis, FPP => ergosterol/ergocalciferol (module M00102, complete in this genome)
1) trans,trans-Farnesyl diphosphate => Presqualene diphosphate. 2 trans,trans-Farnesyl diphosphate <=> Diphosphate + Presqualene diphosphate (R00702, EC 2.5.1.21). Catalysed by farnesyl-diphosphate farnesyltransferase: CFIO01_04616.
2) Presqualene diphosphate => Squalene. Presqualene diphosphate + NADPH + H+ <=> Diphosphate + Squalene + NADP+ (R02872, EC 2.5.1.21). Catalysed by farnesyl-diphosphate farnesyltransferase: CFIO01_04616.
3) Squalene => (S)-2,3-Epoxysqualene. Squalene + Oxygen + [Reduced NADPH---hemoprotein reductase] <=> (S)-2,3-Epoxysqualene + [Oxidized NADPH---hemoprotein reductase] + H2O (R02874, EC 1.14.14.17). Catalysed by squalene monooxygenase: CFIO01_07855.
4) (S)-2,3-Epoxysqualene <=> Lanosterol (R03199, EC 5.4.99.7). Catalysed by lanosterol synthase: CFIO01_01052.
5) Lanosterol => 4,4-Dimethyl-5alpha-cholesta-8,14,24-trien-3beta-ol. Lanosterol + 3 [Reduced NADPH---hemoprotein reductase] + 3 Oxygen <=> 4,4-Dimethyl-5alpha-cholesta-8,14,24-trien-3beta-ol + Formate + 3 [Oxidized NADPH---hemoprotein reductase] + 4 H2O (R05640, EC 1.14.14.154). Catalysed by sterol 14alpha-demethylase: CFIO01_02200, CFIO01_07699.
6) 4,4-Dimethyl-5alpha-cholesta-8,14,24-trien-3beta-ol => 14-Demethyllanosterol. 14-Demethyllanosterol + NADP+ <=> 4,4-Dimethyl-5alpha-cholesta-8,14,24-trien-3beta-ol + NADPH + H+ (R05639, EC 1.3.1.70). Catalysed by Delta14-sterol reductase: CFIO01_01112, CFIO01_11237.
7) 14-Demethyllanosterol => 4alpha-Methylzymosterol-4-carboxylate. 14-Demethyllanosterol + 6 Ferrocytochrome b5 + 3 Oxygen + 6 H+ <=> 4alpha-Methylzymosterol-4-carboxylate + 6 Ferricytochrome b5 + 4 H2O (R07509, EC 1.14.18.9). Catalysed by methylsterol monooxygenase: CFIO01_07850, CFIO01_02681.
8) 4alpha-Methylzymosterol-4-carboxylate => 3-Keto-4-methylzymosterol. 4alpha-Methylzymosterol-4-carboxylate + NADP+ <=> 3-Keto-4-methylzymosterol + NADPH + H+ + CO2 (R07494, EC 1.1.1.170). Catalysed by sterol-4alpha-carboxylate 3-dehydrogenase (decarboxylating): CFIO01_02970, CFIO01_11980.
9) 3-Keto-4-methylzymosterol => 4alpha-Methylzymosterol. 3-Keto-4-methylzymosterol + NADPH + H+ <=> 4alpha-Methylzymosterol + NADP+ (R07495, EC 1.1.1.270). Catalysed by 3-keto steroid reductase: CFIO01_12216.
10) 4alpha-Methylzymosterol => 4alpha-Carboxy-5alpha-cholesta-8,24-dien-3beta-ol. 4alpha-Methylzymosterol + 6 Ferrocytochrome b5 + 3 Oxygen + 6 H+ <=> 4alpha-Carboxy-5alpha-cholesta-8,24-dien-3beta-ol + 6 Ferricytochrome b5 + 4 H2O (R12403, EC 1.14.18.9). Catalysed by methylsterol monooxygenase: CFIO01_07850, CFIO01_02681.
11) 4alpha-Carboxy-5alpha-cholesta-8,24-dien-3beta-ol => Zymosterone. 4alpha-Carboxy-5alpha-cholesta-8,24-dien-3beta-ol + NADP+ <=> Zymosterone + NADPH + H+ + CO2 (R12404, EC 1.1.1.170). Catalysed by sterol-4alpha-carboxylate 3-dehydrogenase (decarboxylating): CFIO01_02970, CFIO01_11980.
12) Zymosterone => Zymosterol. Zymosterone + NADPH + H+ <=> Zymosterol + NADP+ (R12405, EC 1.1.1.270). Catalysed by 3-keto steroid reductase: CFIO01_12216.
13) Zymosterol => Fecosterol. S-Adenosyl-L-methionine + Zymosterol <=> S-Adenosyl-L-homocysteine + Fecosterol (R04427, EC 2.1.1.41). Catalysed by sterol 24-C-methyltransferase: CFIO01_12167, CFIO01_00904, CFIO01_00910.
14) Fecosterol <=> Episterol (R07497). Catalysed by C-8 sterol isomerase: CFIO01_12554.
15) Episterol => 5-Dehydroepisterol. Episterol + 2 Ferrocytochrome b5 + Oxygen + 2 H+ <=> 5-Dehydroepisterol + 2 Ferricytochrome b5 + 2 H2O (R07491, EC 1.14.19.20). Catalysed by Delta7-sterol 5-desaturase: CFIO01_04916, CFIO01_13103.
16) 5-Dehydroepisterol => Ergosta-5,7,22,24(28)-tetraen-3beta-ol. 5-Dehydroepisterol + NADPH + H+ + Oxygen <=> Ergosta-5,7,22,24(28)-tetraen-3beta-ol + NADP+ + 2 H2O (R07506, EC 1.14.19.41). Catalysed by sterol 22-desaturase: CFIO01_13734, CFIO01_05732.
17) Ergosta-5,7,22,24(28)-tetraen-3beta-ol => Ergosterol. Ergosterol + NADP+ <=> Ergosta-5,7,22,24(28)-tetraen-3beta-ol + NADPH + H+ (R05641, EC 1.3.1.71). Catalysed by Delta24(24(1))-sterol reductase: CFIO01_02390.
18) Ergosterol => Vitamin D2. Ergosterol + hn <=> Vitamin D2 (R03677). Non-enzymatic.

## Cholesterol biosynthesis, FPP => cholesterol (module M00101, partly present)
1) trans,trans-Farnesyl diphosphate => Presqualene diphosphate. Reaction R00702 (CFIO01_04616), as in step 1 of module M00102.
2) Presqualene diphosphate => Squalene. Reaction R02872 (CFIO01_04616), as in step 2 of module M00102.
3) Squalene => (S)-2,3-Epoxysqualene. Reaction R02874 (CFIO01_07855), as in step 3 of module M00102.
4) (S)-2,3-Epoxysqualene => Lanosterol. Reaction R03199 (CFIO01_01052), as in step 4 of module M00102.
5) Lanosterol => 4,4-Dimethyl-5alpha-cholesta-8,14,24-trien-3beta-ol. Reaction R05640 (CFIO01_02200, CFIO01_07699), as in step 5 of module M00102.
6) 4,4-Dimethyl-5alpha-cholesta-8,14,24-trien-3beta-ol => 14-Demethyllanosterol. Reaction R05639 (CFIO01_01112, CFIO01_11237), as in step 6 of module M00102.
7) 14-Demethyllanosterol => 4alpha-Methylzymosterol-4-carboxylate. Reaction R07509 (CFIO01_07850, CFIO01_02681), as in step 7 of module M00102.
8) 4alpha-Methylzymosterol-4-carboxylate => 3-Keto-4-methylzymosterol. Reaction R07494 (CFIO01_02970, CFIO01_11980), as in step 8 of module M00102.
9) 3-Keto-4-methylzymosterol => 4alpha-Methylzymosterol. Reaction R07495 (CFIO01_12216), as in step 9 of module M00102.
10) 4alpha-Methylzymosterol => 4alpha-Carboxy-5alpha-cholesta-8,24-dien-3beta-ol. Reaction R12403 (CFIO01_07850, CFIO01_02681), as in step 10 of module M00102.
11) 4alpha-Carboxy-5alpha-cholesta-8,24-dien-3beta-ol => Zymosterone. Reaction R12404 (CFIO01_02970, CFIO01_11980), as in step 11 of module M00102.
12) Zymosterone => Zymosterol. Reaction R12405 (CFIO01_12216), as in step 12 of module M00102.
13) Zymosterol <=> 5alpha-Cholest-8-en-3beta-ol. Zymosterol + NADPH + H+ <=> 5alpha-Cholest-8-en-3beta-ol + NADP+ (R07498, EC 1.3.1.72). Catalysed by Delta24-sterol reductase: CFIO01_05044, CFIO01_02649.
14) 5alpha-Cholest-8-en-3beta-ol => Lathosterol. Lathosterol <=> 5alpha-Cholest-8-en-3beta-ol (R03353, EC 5.3.3.5). Catalysed by cholestenol Delta-isomerase: CFIO01_03870, CFIO01_03151.
15) Lathosterol => 7-Dehydrocholesterol. Lathosterol + 2 Ferrocytochrome b5 + Oxygen + 2 H+ <=> 7-Dehydrocholesterol + 2 Ferricytochrome b5 + 2 H2O (R07215, EC 1.14.19.20). Catalysed by Delta7-sterol 5-desaturase: CFIO01_04916, CFIO01_13103.
16) 7-Dehydrocholesterol => Cholesterol. Reaction R01451 or R01456. No gene is listed for this step.

## Further reactions
- Cycloartenol => 24-Methylidenecycloartanol. Cycloartenol + S-Adenosyl-L-methionine <=> 24-Methylidenecycloartanol + S-Adenosyl-L-homocysteine (R07481, EC 2.1.1.41). Catalysed by sterol 24-C-methyltransferase: CFIO01_12167, CFIO01_00904, CFIO01_00910.
- Obtusifoliol => 4alpha-Methyl-5alpha-ergosta-8,14,24(28)-trien-3beta-ol. Obtusifoliol + 3 [Reduced NADPH---hemoprotein reductase] + 3 Oxygen <=> 4alpha-Methyl-5alpha-ergosta-8,14,24(28)-trien-3beta-ol + Formate + 3 [Oxidized NADPH---hemoprotein reductase] + 4 H2O (R05731, EC 1.14.14.154). Catalysed by sterol 14alpha-demethylase: CFIO01_02200, CFIO01_07699.
- 4alpha-Methyl-5alpha-ergosta-8,14,24(28)-trien-3beta-ol => 4alpha-Methylfecosterol. 4alpha-Methyl-5alpha-ergosta-8,14,24(28)-trien-3beta-ol + NADPH + H+ <=> 4alpha-Methylfecosterol + NADP+ (R07483, EC 1.3.1.70). Catalysed by Delta14-sterol reductase: CFIO01_01112, CFIO01_11237.
- 4alpha-Methylfecosterol <=> 24-Methylenelophenol (R07484, EC 5.3.3.5). Catalysed by cholestenol Delta-isomerase: CFIO01_03870, CFIO01_03151.
- Delta7-Avenasterol => 5-Dehydroavenasterol. Delta7-Avenasterol + 2 Ferrocytochrome b5 + Oxygen + 2 H+ <=> 5-Dehydroavenasterol + 2 Ferricytochrome b5 + 2 H2O (R07486, EC 1.14.19.20). Catalysed by Delta7-sterol 5-desaturase: CFIO01_04916, CFIO01_13103.
- Isofucosterol => beta-Sitosterol. Isofucosterol + NADPH + H+ <=> beta-Sitosterol + NADP+ (R07488, EC 1.3.1.-). Catalysed by Delta24-sterol reductase: CFIO01_05044, CFIO01_02649.
- 24-Methylenecholesterol => Campesterol. 24-Methylenecholesterol + NADPH + H+ <=> Campesterol + NADP+ (R07493, EC 1.3.1.-). Catalysed by Delta24-sterol reductase: CFIO01_05044, CFIO01_02649.
- Episterol => 5,7,24(28)-Ergostatrienol. Episterol + 2 Ferrocytochrome b5 + Oxygen + 2 H+ <=> 5,7,24(28)-Ergostatrienol + 2 Ferricytochrome b5 + 2 H2O (R07505). Catalysed by Delta7-sterol 5-desaturase: CFIO01_04916, CFIO01_13103.
- 24-Methylenecholesterol => 24-epi-Campesterol. 24-Methylenecholesterol + NADPH + H+ <=> 24-epi-Campesterol + NADP+ (R11096, EC 1.3.1.-). Catalysed by Delta24-sterol reductase: CFIO01_05044, CFIO01_02649.
- Lanosterol <=> 24,25-Dihydrolanosterol. Lanosterol + NADPH + H+ <=> 24,25-Dihydrolanosterol + NADP+ (R03689, EC 1.3.1.72). Catalysed by Delta24-sterol reductase: CFIO01_05044, CFIO01_02649.
- Lanosterol => 4,4-Dimethyl-5alpha-cholesta-8,14,24-trien-3beta-ol. Lanosterol + 6 Reduced ferredoxin + 6 H+ + 3 Oxygen <=> 4,4-Dimethyl-5alpha-cholesta-8,14,24-trien-3beta-ol + Formate + 6 Oxidized ferredoxin + 4 H2O (R12323, EC 1.14.15.36). Catalysed by sterol 14alpha-demethylase: CFIO01_02200, CFIO01_07699.
- 14-Demethyllanosterol <=> 4,4-Dimethyl-5alpha-cholesta-8-en-3beta-ol. 14-Demethyllanosterol + NADPH + H+ <=> 4,4-Dimethyl-5alpha-cholesta-8-en-3beta-ol + NADP+ (R07499, EC 1.3.1.72). Catalysed by Delta24-sterol reductase: CFIO01_05044, CFIO01_02649.
- Zymosterol <=> 5alpha-Cholesta-7,24-dien-3beta-ol (R04804, EC 5.3.3.5). Catalysed by cholestenol Delta-isomerase: CFIO01_03870, CFIO01_03151.
- 7-Dehydrodesmosterol <=> 7-Dehydrocholesterol. 7-Dehydrodesmosterol + NADPH + H+ <=> 7-Dehydrocholesterol + NADP+ (R07507, EC 1.3.1.72). Catalysed by Delta24-sterol reductase: CFIO01_05044, CFIO01_02649.
- Lathosterol <=> 5alpha-Cholesta-7,24-dien-3beta-ol. Lathosterol + NADP+ <=> 5alpha-Cholesta-7,24-dien-3beta-ol + NADPH + H+ (R05703, EC 1.3.1.72). Catalysed by Delta24-sterol reductase: CFIO01_05044, CFIO01_02649.
- Cholesterol <=> Desmosterol. Cholesterol + NADP+ <=> Desmosterol + H+ + NADPH (R01457, EC 1.3.1.72). Catalysed by Delta24-sterol reductase: CFIO01_05044, CFIO01_02649.
- Cholesterol <=> Cholesterol ester. Acyl-CoA + Cholesterol <=> CoA + Cholesterol ester (R01461, EC 2.3.1.26). Catalysed by sterol O-acyltransferase: CFIO01_00425, CFIO01_08515.
- Cholesterol ester => Cholesterol. Cholesterol ester + H2O <=> Cholesterol + Fatty acid (R01462, EC 3.1.1.13). Catalysed by lysosomal acid lipase/cholesteryl ester hydrolase: CFIO01_07539; TAG lipase / steryl ester hydrolase / phospholipase A2 / LPA acyltransferase: CFIO01_09406.

## Modules complete in this genome
- Ergocalciferol biosynthesis, FPP => ergosterol/ergocalciferol (M00102)
